A KEGG organism pathway
Organism: Actinosynnema mirum (Prokaryotes > Bacteria > Actinomycetota > Actinosynnema)
Derived from the reference map by orthology, which does not show that the pathway is active here.

Interactions and regulation (reference wiring, genes placed by orthology):
- Key: -> activation, -| inhibition, => induced expression, =| repressed expression, --- binding, -+- dissociation, ..> indirect effect, -/- lost interaction, ... state change.
- Amir_0593 [iscS]/Amir_6046 [iscS] -> Amir_1466 [TST]/Amir_4306 [TST]/Amir_6828 [TST]
- Amir_0470 [moaD] --- Amir_0833 [moeZR]
- Amir_0470 [moaD] -> Amir_0468 [MOCS2B]
- Amir_0593 [iscS]/Amir_6046 [iscS] -> Amir_0833 [moeZR]

Genes:
- Amir_6045: tRNA-uridine 2-sulfurtransferase [K00566; EC 2.8.1.13]
- Amir_1466: thiosulfate/3-mercaptopyruvate sulfurtransferase [K01011; EC 2.8.1.1, 2.8.1.2]
- Amir_4306: thiosulfate/3-mercaptopyruvate sulfurtransferase [K01011; EC 2.8.1.1, 2.8.1.2]
- Amir_6828: thiosulfate/3-mercaptopyruvate sulfurtransferase [K01011; EC 2.8.1.1, 2.8.1.2]
- Amir_0409: sulfur carrier protein [K03154]
- Amir_0468: molybdopterin synthase catalytic subunit [K03635; EC 2.8.1.12]
- Amir_0470: thiamineS protein [K03636]
- Amir_0466: cyclic pyranopterin monophosphate synthase [K03637; EC 4.6.1.17]
- Amir_0471: GTP 3',8-cyclase [K03639; EC 4.1.99.22]
- Amir_0593: cysteine desulfurase [K04487; EC 2.8.1.7]
- Amir_6046: cysteine desulfurase [K04487; EC 2.8.1.7]
- Amir_1009: [CysO sulfur-carrier protein]-S-L-cysteine hydrolase [K21140; EC 3.13.1.6]
- Amir_0833: sulfur-carrier protein adenylyltransferase/sulfurtransferase [K21147; EC 2.7.7.80, 2.7.7.-, 2.8.1.11, 2.8.1.-]
- Amir_1011: [CysO sulfur-carrier protein]-thiocarboxylate-dependent cysteine synthase [K21148; EC 2.5.1.113]

The pathway described above: Sulfur relay system - Actinosynnema mirum
KEGG pathway ami04122
Class: Genetic Information Processing > Folding, sorting and degradation

Ubiquitin and ubiquitin-like proteins (Ubls) are signalling messengers that control many cellular functions, such as cell proliferation, apoptosis, and DNA repair. It is suggested that Ub-protein modification evolved from prokaryotic sulfurtransfer systems. Molybdenum cofactor (Moco) and thiamin are sulfur-containing cofactors whose biosynthesis includes a key sulfur transfer step that uses unique sulfur carrier proteins, MoaD and ThiS. Ubiquitin, MoaD, and ThiS are all structurally related proteins whose C-termini are activated through adenylation by homologous E1-like enzymes. s2T biosynthesis may share similar chemistry with Moco and thiamin synthesis. In Saccharomyces cerevisiae, Urm1 and Uba4 function as part of a ubl protein conjugation system, though they have sequence homology to bacterial sulfur-transfer enzymes and the ability to function in sulfur transfer.
